A KEGG organism pathway
Organism: Aquila chrysaetos chrysaetos (golden eagle) (Eukaryotes > Animals > Birds > Accipitriformes)
Derived from the reference map by orthology, which does not show that the pathway is active here.

Interactions and regulation (reference wiring, genes placed by orthology):
  Key: -> activation, -| inhibition, => induced expression, =| repressed expression, --- binding, -+- dissociation, ..> indirect effect, -/- lost interaction, ... state change.
  TGFBR1/TGFBR2/115342465 [TGFBR2] phosphorylates SMAD2/SMAD3
  the complex of SH3KBP1 + SH3GL2 group (SH3GL2, SH3GL3, SH3GL1, SH3GLB1, SH3GLB2) + CBL/CBLB --- EGFR group (EGFR, PDGFRA, FGFR2, FGFR3, FGFR4, IGF1R)
  the complex of EPN2/EPN3 + EPS15/EPS15L1 --- EGFR group
  the complex of CLTA group (CLTA, CLTB, CLTCL1, CLTC) + AP2A2 group (AP2A2, AP2B1, AP2M1, AP2S1) --- 115338153 [EHD2]
  CBL group (CBL, CBLB, NEDD4, NEDD4L, MDM2, TRAF6, RNF41, ITCH, SMURF1, SMURF2, WWP1) ubiquitinates EGFR group
  the complex of LDLRAP1/115350967 [LDLRAP1] + DAB2/121232870 [DAB2] --- LDLR
  The complex of GRK1 group (GRK1, GRK7, GRK3, GRK2, GRK6, GRK4, GRK5, 115350060 [GRK4_5_6]) + ARRB2/ARRB1 phosphorylates CXCR4 group (CXCR4, 115339707 [CCR5], 115339708 [CCR5], 115343350 [CXCR2])
  RHOA --- IL2RB/IL2RG/115342260 [IL2RA]
  SRC phosphorylates CAV1/CAV2/CAV3
  RAB11FIP5/RAB11FIP2/RAB11FIP1 --- RAB11A/RAB11B/115346566 [RAB11A]
  EHD3 --- RBSN
  RBSN --- RAB4A
  RAB4A --- RUFY1/RUFY2
  VPS45 --- RBSN
  CHMP5 --- VPS4A/VPS4B
  VPS4A/VPS4B --- VTA1
  CHMP7 --- CHMP4B
  CHMP4B --- PDCD6IP
  CHMP1B/CHMP1A --- the complex of VPS4A/VPS4B + VTA1; CHMP2A/CHMP2B
  HGS --- STAM/STAM2
  MVB12B/MVB12A --- PDCD6IP

Genes:
  ARF6 (115335288): ADP-ribosylation factor 6 [K07941]
  PIP5K1B (115336472): phosphatidylinositol 4-phosphate 5-kinase type-1 beta [K00889; EC 2.7.1.68]
  PIP5K1A (115345542): phosphatidylinositol 4-phosphate 5-kinase type-1 alpha isoform X1 [K00889; EC 2.7.1.68]
  PIP5K1C (115348832): phosphatidylinositol 4-phosphate 5-kinase type-1 gamma isoform X2 [K00889; EC 2.7.1.68]
  PLD1 (115346972): phospholipase D1 isoform X1 [K01115; EC 3.1.4.4]
  DNM1 (115334777): dynamin-1 isoform X1 [K01528; EC 3.6.5.5]
  DNM3 (115348819): dynamin-3 isoform X1 [K01528; EC 3.6.5.5]
  DNM2 (115347951): dynamin-2 isoform X1 [K23484; EC 3.6.5.5]
  CLTA (115337030): clathrin light chain A isoform X1 [K04644]
  CLTB (115334037): clathrin light chain B isoform X1 [K04645]
  CLTCL1 (115346192): clathrin heavy chain 2 isoform X1 [K04646]
  CLTC (115346747): clathrin heavy chain 1 isoform X1 [K04646]
  AP2A2 (115351664): AP-2 complex subunit alpha-2 isoform X1 [K11824]
  AP2B1 (115346898): AP-2 complex subunit beta isoform X1 [K11825]
  AP2M1 (115347011): AP-2 complex subunit mu isoform X1 [K11826]
  AP2S1 (115338295): AP-2 complex subunit sigma [K11827]
  115338153: LOW QUALITY PROTEIN: EH domain-containing protein 2-like [K12469]
  TGFBR1 (115352971): TGF-beta receptor type-1 [K04674; EC 2.7.11.30]
  TGFBR2 (115339536): TGF-beta receptor type-2 [K04388; EC 2.7.11.30]
  115342465: TGF-beta receptor type-2-like [K04388; EC 2.7.11.30]
  ZFYVE16 (115336714): zinc finger FYVE domain-containing protein 16 isoform X2 [K04679]
  ZFYVE9 (115348751): zinc finger FYVE domain-containing protein 9 [K04679]
  PML (115341086): protein PML [K10054; EC 2.3.2.-]
  115342201: protein PML-like isoform X1 [K10054; EC 2.3.2.-]
  SMAD2 (115336932): mothers against decapentaplegic homolog 2 isoform X1 [K04500]
  SMAD3 (115341832): mothers against decapentaplegic homolog 3 [K23605]
  TFRC (115347118): transferrin receptor protein 1 isoform X1 [K06503]
  EGFR (115338920): epidermal growth factor receptor isoform X1 [K04361; EC 2.7.10.1]
  PDGFRA (115341064): platelet-derived growth factor receptor alpha [K04363; EC 2.7.10.1]
  FGFR2 (115348147): fibroblast growth factor receptor 2 isoform X1 [K05093; EC 2.7.10.1]
  FGFR3 (115343423): fibroblast growth factor receptor 3 isoform X1 [K05094; EC 2.7.10.1]
  FGFR4 (115334290): fibroblast growth factor receptor 4 isoform X1 [K05095; EC 2.7.10.1]
  IGF1R (115341184): insulin-like growth factor 1 receptor isoform X1 [K05087; EC 2.7.10.1]
  CBL (115344564): E3 ubiquitin-protein ligase CBL isoform X1 [K04707; EC 2.3.2.27]
  CBLB (115343815): E3 ubiquitin-protein ligase CBL-B isoform X1 [K22517; EC 2.3.2.27]
  SH3KBP1 (115343764): SH3 domain-containing kinase-binding protein 1 isoform X2 [K12470]
  SH3GL2 (115336906): endophilin-A1 [K11247]
  SH3GL3 (115341836): endophilin-A3 isoform X1 [K11247]
  SH3GL1 (115349305): endophilin-A2 isoform X1 [K11247]
  SH3GLB1 (115348797): endophilin-B1 isoform X1 [K11248]
  SH3GLB2 (115334789): endophilin-B2 isoform X1 [K21269]
  AMPH (115339394): amphiphysin isoform X1 [K12562]
  BIN1 (115342732): myc box-dependent-interacting protein 1 isoform X1 [K12562]
  EPN2 (115335678): epsin-2 isoform X1 [K12471]
  EPN3 (115342084): epsin-3 isoform X1 [K12471]
  EPS15 (115349126): epidermal growth factor receptor substrate 15 isoform X1 [K12472]
  EPS15L1 (115349150): epidermal growth factor receptor substrate 15-like 1 isoform X1 [K12472]
  SPART (115353578): spartin isoform X1 [K19366]
  NEDD4 (115341183): E3 ubiquitin-protein ligase NEDD4 isoform X1 [K10591; EC 2.3.2.26]
  NEDD4L (115337183): E3 ubiquitin-protein ligase NEDD4-like isoform X1 [K13305; EC 2.3.2.26]
  MDM2 (115336119): E3 ubiquitin-protein ligase Mdm2 isoform X1 [K06643; EC 2.3.2.27]
  TRAF6 (115353383): TNF receptor-associated factor 6 [K03175; EC 2.3.2.27]
  RNF41 (115350821): E3 ubiquitin-protein ligase NRDP1 isoform X1 [K11981; EC 2.3.2.27]
  ITCH (115339215): E3 ubiquitin-protein ligase Itchy homolog isoform X2 [K05632; EC 2.3.2.26]
  SMURF1 (115335701): E3 ubiquitin-protein ligase SMURF1 isoform X5 [K04678; EC 2.3.2.26]
  SMURF2 (115341435): E3 ubiquitin-protein ligase SMURF2 isoform X1 [K04678; EC 2.3.2.26]
  WWP1 (115340104): NEDD4-like E3 ubiquitin-protein ligase WWP1 isoform X1 [K05633; EC 2.3.2.26]
  LDLR (115348083): LOW QUALITY PROTEIN: low-density lipoprotein receptor [K12473]
  115350967: low density lipoprotein receptor adapter protein 1-like isoform X1 [K12474]
  LDLRAP1 (115351789): low density lipoprotein receptor adapter protein 1 isoform X1 [K12474]
  DAB2 (115337115): disabled homolog 2 isoform X1 [K12475]
  121232870: disabled homolog 2-like isoform X1 [K12475]
  115339707: C-C chemokine receptor type 2-like [K04180]
  115339708: C-C chemokine receptor type 5-like isoform X2 [K04180]
  115343350: C-X-C chemokine receptor type 2-like [K05050]
  CXCR4 (115342992): C-X-C chemokine receptor type 4 [K04189]
  GRK1 (115338260): rhodopsin kinase GRK1 isoform X1 [K00909; EC 2.7.11.14]
  GRK7 (115346977): rhodopsin kinase GRK7 [K00909; EC 2.7.11.14]
  GRK3 (115345756): beta-adrenergic receptor kinase 2 isoform X1 [K00910; EC 2.7.11.15]
  GRK2 (115351926): beta-adrenergic receptor kinase 1 isoform X1 [K00910; EC 2.7.11.15]
  GRK6 (115334265): LOW QUALITY PROTEIN: G protein-coupled receptor kinase 6 [K08291; EC 2.7.11.16]
  GRK4 (115339311): G protein-coupled receptor kinase 4 isoform X1 [K08291; EC 2.7.11.16]
  GRK5 (115347971): G protein-coupled receptor kinase 5 isoform X1 [K08291; EC 2.7.11.16]
  115350060: G protein-coupled receptor kinase 5-like isoform X1 [K08291; EC 2.7.11.16]
  ARRB2 (115338356): beta-arrestin-2 isoform X1 [K04439]
  ARRB1 (115353439): beta-arrestin-1 isoform X1 [K04439]
  WASL (115342183): neural Wiskott-Aldrich syndrome protein isoform X2 [K23612]
  ACTR2 (115344937): actin-related protein 2 isoform X1 [K17260]
  ACTR3B (115339685): actin-related protein 3B isoform X1 [K18584]
  ACTR3 (115342867): actin-related protein 3 [K18584]
  ARPC1A (115335690): actin-related protein 2/3 complex subunit 1A [K05757]
  ARPC1B (115335785): actin-related protein 2/3 complex subunit 1B [K05757]
  ARPC2 (115342627): actin-related protein 2/3 complex subunit 2 [K05758]
  ARPC3 (115345332): actin-related protein 2/3 complex subunit 3 [K05756]
  ARPC4 (121232467): actin-related protein 2/3 complex subunit 4 [K05755]
  ARPC5L (115334855): actin-related protein 2/3 complex subunit 5-like protein [K05754]
  ARPC5 (115349403): actin-related protein 2/3 complex subunit 5 [K05754]
  WIPF3 (115339736): WAS/WASL-interacting protein family member 3 isoform X1 [K19475]
  WIPF1 (115342931): LOW QUALITY PROTEIN: WAS/WASL-interacting protein family member 1 [K19475]
  WIPF2 (115344907): LOW QUALITY PROTEIN: WAS/WASL-interacting protein family member 2 [K19475]
  HSPA8 (115344320): heat shock cognate 71 kDa protein [K03283]
  DNAJC6 (115349225): putative tyrosine-protein phosphatase auxilin isoform X1 [K09526]
  WASHC4 (115352826): WASH complex subunit 4 isoform X1 [K18465]
  WASHC5 (115340075): WASH complex subunit 5 [K18464]
  115348557: WASH complex subunit 2A-like isoform X1 [K18462]
  WASHC1 (115352278): WASH complex subunit 1 isoform X2 [K18461]
  WASHC3 (115352676): WASH complex subunit 3 isoform X1 [K18463]
  CAPZA1 (115335429): F-actin-capping protein subunit alpha-1 [K10364]
  CAPZA2 (115341657): LOW QUALITY PROTEIN: F-actin-capping protein subunit alpha-2 [K10364]
  CAPZA3 (115352768): F-actin-capping protein subunit alpha-3 [K10364]
  CAPZB (115342438): F-actin-capping protein subunit beta isoform X1 [K10365]
  VPS29 (115345672): vacuolar protein sorting-associated protein 29 isoform X1 [K18467]
  115346612: vacuolar protein sorting-associated protein 29-like [K18467]
  VPS26B (115344595): vacuolar protein sorting-associated protein 26B [K18466]
  VPS26A (115348245): vacuolar protein sorting-associated protein 26A isoform X1 [K18466]
  VPS35 (115346656): vacuolar protein sorting-associated protein 35 isoform X1 [K18468]
  SNX12 (115333766): sorting nexin-12 [K17918]
  SNX3 (115351270): sorting nexin-3 isoform X1 [K17918]
  USP8 (115342299): ubiquitin carboxyl-terminal hydrolase 8 isoform X1 [K11839; EC 3.4.19.12]
  STAMBP (115349950): STAM-binding protein [K11866; EC 3.4.19.12]
  RAB7A (115353888): ras-related protein Rab-7a [K07897; EC 3.6.5.2]
  HGS (115342027): LOW QUALITY PROTEIN: hepatocyte growth factor-regulated tyrosine kinase substrate [K12182]
  STAM (115339521): signal transducing adapter molecule 1 isoform X1 [K04705]
  STAM2 (115342892): signal transducing adapter molecule 2 isoform X1 [K04705]
  TSG101 (115351484): tumor susceptibility gene 101 protein [K12183]
  MVB12B (115334901): multivesicular body subunit 12B isoform X1 [K12186]
  MVB12A (115347900): multivesicular body subunit 12A [K12186]
  VPS37A (115342336): vacuolar protein sorting-associated protein 37A [K12185]
  VPS37B (115345658): vacuolar protein sorting-associated protein 37B isoform X1 [K12185]
  VPS37D (115347730): vacuolar protein sorting-associated protein 37D [K12185]
  VPS37C (115351579): vacuolar protein sorting-associated protein 37C [K12185]
  SNF8 (115344216): vacuolar-sorting protein SNF8 [K12188]
  VPS36 (115350646): vacuolar protein-sorting-associated protein 36 isoform X1 [K12190]
  VPS25 (115344971): vacuolar protein-sorting-associated protein 25 isoform X1 [K12189]
  CHMP6 (115341036): charged multivesicular body protein 6 [K12195]
  CHMP4B (115338755): charged multivesicular body protein 4b [K12194]
  CHMP2A (115337811): charged multivesicular body protein 2a [K12191]
  CHMP2B (115343875): charged multivesicular body protein 2b [K12192]
  CHMP7 (115349763): charged multivesicular body protein 7 [K15053]
  VPS4A (115346504): vacuolar protein sorting-associated protein 4A [K12196]
  VPS4B (115353001): LOW QUALITY PROTEIN: vacuolar protein sorting-associated protein 4B [K12196]
  VTA1 (115344559): vacuolar protein sorting-associated protein VTA1 homolog isoform X1 [K12199]
  CHMP1B (115333660): charged multivesicular body protein 1b [K12197]
  CHMP1A (115345368): charged multivesicular body protein 1a isoform X2 [K12197]
  CHMP5 (115340041): charged multivesicular body protein 5 [K12198]
  IST1 (115346622): IST1 homolog isoform X1 [K19476]
  PDCD6IP (115339256): programmed cell death 6-interacting protein isoform X1 [K12200]
  SPG21 (115341078): maspardin [K19367]
  IGF2R (115344487): cation-independent mannose-6-phosphate receptor [K06564]
  SNX2 (115336712): sorting nexin-2 isoform X1 [K17917]
  SNX1 (115341093): sorting nexin-1 isoform X1 [K17917]
  121232937: sorting nexin-2-like isoform X1 [K17917]
  SNX6 (115334180): sorting nexin-6 isoform X1 [K17920]
  SNX5 (115349799): sorting nexin-5 isoform X1 [K17920]
  SRC (115339513): proto-oncogene tyrosine-protein kinase Src isoform X3 [K05704; EC 2.7.10.2]
  HRAS (115351819): GTPase HRas [K02833]
  115342260: interleukin-2 receptor subunit alpha-like [K05068]
  IL2RB (115352724): interleukin-2 receptor subunit beta isoform X1 [K05069]
  IL2RG (115333600): cytokine receptor common subunit gamma isoform X2 [K05070]
  RHOA (115353760): transforming protein RhoA [K04513]
  115338300: class I histocompatibility antigen, F10 alpha chain-like isoform X1 [K06751]
  115338306: LOW QUALITY PROTEIN: class I histocompatibility antigen, F10 alpha chain-like [K06751]
  115353399: folate receptor gamma-like [K13649]
  115353523: folate receptor gamma-like isoform X1 [K13649]
  CAV1 (115342024): caveolin-1 [K06278]
  CAV2 (115342018): caveolin-2 [K12958]
  CAV3 (115333448): caveolin-3 [K12959]
  EHD3 (115350172): EH domain-containing protein 3 [K12476]
  EHD4 (115353309): EH domain-containing protein 4 isoform X1 [K12477]
  EEA1 (115336140): early endosome antigen 1 isoform X1 [K12478]
  RAB5A (115339064): ras-related protein Rab-5A [K07887]
  RAB5B (115350885): ras-related protein Rab-5B [K07888]
  RAB5C (115344277): ras-related protein Rab-5C [K07889]
  RABEP1 (115347482): rab GTPase-binding effector protein 1 [K12480]
  RBSN (115353819): LOW QUALITY PROTEIN: rabenosyn-5 [K12481]
  RAB4A (115350187): ras-related protein Rab-4A [K07879]
  RUFY1 (115334210): RUN and FYVE domain-containing protein 1 isoform X1 [K12482]
  RUFY2 (115348257): RUN and FYVE domain-containing protein 2 isoform X1 [K12482]
  VPS45 (115345318): vacuolar protein sorting-associated protein 45 [K12479]
  SNX4 (115342466): LOW QUALITY PROTEIN: sorting nexin-4 [K17919]
  RAB22A (115339900): ras-related protein Rab-22A [K07891]
  RAB31 (115340307): ras-related protein Rab-31 isoform X1 [K07891]
  RAB10 (115350848): ras-related protein Rab-10 [K07903]
  RAB8A (115348894): ras-related protein Rab-8A [K07901]
  RAB35 (115345890): ras-related protein Rab-35 [K07876]
  RAB11A (115341519): ras-related protein Rab-11A isoform X1 [K07904]
  115346566: ras-related protein Rab-11A-like [K07904]
  RAB11B (115348954): ras-related protein Rab-11B [K07905]
  RAB11FIP5 (115339602): rab11 family-interacting protein 5 isoform X1 [K12484]
  RAB11FIP2 (115348272): rab11 family-interacting protein 2 [K12484]
  RAB11FIP1 (115350210): rab11 family-interacting protein 1 isoform X1 [K12484]
  ZFYVE27 (115348185): protrudin isoform X1 [K19368]
  KIF5A (115338525): kinesin heavy chain isoform X1 [K10396; EC 5.6.1.3]
  KIF5B (115339130): kinesin-1 heavy chain isoform X1 [K10396; EC 5.6.1.3]
  KIF5C (115343016): kinesin heavy chain isoform X1 [K10396; EC 5.6.1.3]
  RAB11FIP3 (115335715): rab11 family-interacting protein 3 isoform X1 [K12485]
  RAB11FIP4 (115341222): rab11 family-interacting protein 4 isoform X1 [K12485]
  PARD3 (115339045): partitioning defective 3 homolog isoform X1 [K04237]
  PARD6B (115338762): partitioning defective 6 homolog beta isoform X1 [K06093]
  PARD6G (115340745): partitioning defective 6 homolog gamma [K06093]
  115346300: partitioning defective 6 homolog alpha-like [K06093]
  PRKCZ (115342746): protein kinase C zeta type isoform X1 [K18952; EC 2.7.11.13]
  PRKCI (115347278): protein kinase C iota type isoform X1 [K06069; EC 2.7.11.13]
  CDC42 (115342739): cell division control protein 42 homolog isoform X1 [K04393]
  SMAP2 (115351633): stromal membrane-associated protein 2 isoform X2 [K12486]
  SMAP1 (115353487): stromal membrane-associated protein 1 isoform X1 [K12486]
  GIT1 (115346844): LOW QUALITY PROTEIN: ARF GTPase-activating protein GIT1 [K05737]
  GIT2 (115345754): ARF GTPase-activating protein GIT2 isoform X1 [K12487]
  115338870: LOW QUALITY PROTEIN: arf-GAP with SH3 domain, ANK repeat and PH domain-containing protein 1-like [K12488]
  ASAP1 (115340079): arf-GAP with SH3 domain, ANK repeat and PH domain-containing protein 1 isoform X1 [K12488]
  ASAP2 (115350912): arf-GAP with SH3 domain, ANK repeat and PH domain-containing protein 2 isoform X4 [K12488]
  ASAP3 (115352030): arf-GAP with SH3 domain, ANK repeat and PH domain-containing protein 3 isoform X1 [K12488]
  ACAP1 (115338259): LOW QUALITY PROTEIN: arf-GAP with coiled-coil, ANK repeat and PH domain-containing protein 1 [K12489]
  ACAP3 (115342684): arf-GAP with coiled-coil, ANK repeat and PH domain-containing protein 3 isoform X1 [K12489]
  ACAP2 (115346737): arf-GAP with coiled-coil, ANK repeat and PH domain-containing protein 2 isoform X1 [K12489]
  ARAP1 (115353310): arf-GAP with Rho-GAP domain, ANK repeat and PH domain-containing protein 1 isoform X1 [K18439]
  ARAP2 (115345644): arf-GAP with Rho-GAP domain, ANK repeat and PH domain-containing protein 2 isoform X1 [K18440]
  ARAP3 (115334403): arf-GAP with Rho-GAP domain, ANK repeat and PH domain-containing protein 3 isoform X1 [K12490]
  AGAP3 (115339044): LOW QUALITY PROTEIN: arf-GAP with GTPase, ANK repeat and PH domain-containing protein 3 [K12491]
  AGAP1 (115342496): arf-GAP with GTPase, ANK repeat and PH domain-containing protein 1 isoform X1 [K12491]
  ARFGAP1 (115338866): ADP-ribosylation factor GTPase-activating protein 1 isoform X1 [K12492]
  ARFGAP2 (115351620): ADP-ribosylation factor GTPase-activating protein 2 isoform X1 [K12493]
  ARFGAP3 (115352656): ADP-ribosylation factor GTPase-activating protein 3 [K12493]
  PSD2 (115334155): PH and SEC7 domain-containing protein 2 isoform X1 [K12494]
  PSD3 (115336419): PH and SEC7 domain-containing protein 3 isoform X1 [K12494]
  PSD (115348021): PH and SEC7 domain-containing protein 1 isoform X1 [K12494]
  115349855: PH and SEC7 domain-containing protein 4-like [K12494]
  IQSEC3 (115352436): IQ motif and SEC7 domain-containing protein 3 isoform X1 [K12495]
  IQSEC1 (115353761): IQ motif and SEC7 domain-containing protein 1 isoform X4 [K12495]
  CYTH3 (115335756): cytohesin-3 isoform X1 [K18441]
  CYTH1 (115340999): cytohesin-1 isoform X4 [K18441]
  CYTH4 (115352807): cytohesin-4 isoform X1 [K18441]
  ARFGEF2 (115339226): brefeldin A-inhibited guanine nucleotide-exchange protein 2 isoform X1 [K18442]
  ARFGEF1 (115340347): brefeldin A-inhibited guanine nucleotide-exchange protein 1 [K18442]
  GBF1 (115348019): Golgi-specific brefeldin A-resistance guanine nucleotide exchange factor 1 isoform X1 [K18443]
  ARF1 (115339761): ADP-ribosylation factor 1 [K07937]
  ARF3 (115351015): ADP-ribosylation factor 3 [K07938]
  ARF4 (115353727): ADP-ribosylation factor 4 [K07939]
  ARF5 (115342225): LOW QUALITY PROTEIN: ADP-ribosylation factor 5 [K07940]

Name of this pathway: Endocytosis - Aquila chrysaetos chrysaetos (golden eagle)
KEGG pathway achc04144
Class: Cellular Processes > Transport and catabolism

Endocytosis is a mechanism for cells to remove ligands, nutrients, and plasma membrane (PM) proteins, and lipids from the cell surface, bringing them into the cell interior. Transmembrane proteins entering through clathrin-dependent endocytosis (CDE) have sequences in their cytoplasmic domains that bind to the APs (adaptor-related protein complexes) and enable their rapid removal from the PM. In addition to APs and clathrin, there are numerous accessory proteins including dynamin. Depending on the various proteins that enter the endosome membrane, these cargoes are sorted to distinct destinations. Some cargoes, such as nutrient receptors, are recycled back to the PM. Ubiquitylated membrane proteins, such as activated growth-factor receptors, are sorted into intraluminal vesicles and eventually end up in the lysosome lumen via multivesicular endosomes (MVEs). There are distinct mechanisms of clathrin-independent endocytosis (CIE) depending upon the cargo and the cell type.
